EMBL GEMs Bhargavaea cecembensis DSE10: Valine, leucine, and isoleucine metabolism
Organism: Bhargavaea cecembensis DSE10
19 reactions and 16 genes.
The model file names no subsystems; reactions are grouped by the subsystem or pathway that their identifiers have in BiGG, VMH, KEGG or MetaCyc, so a group may be only a fragment of its pathway.

1. 3-hydroxyisobutyryl-CoA hydrolase, EC 3.1.2.4
   H2O + (S)-3-Hydroxyisobutyryl-CoA → Coenzyme A + H+ + 3-Hydroxy-2-methylpropanoate  (cytosol)

2. Acetolactate synthase, EC 2.2.1.6
   H+ + 2 Pyruvate → (S)-2-Acetolactate + CO2  (cytosol)
   Genes: WP_008296898.1 or (WP_008298896.1 and WP_008298897.1)

3. Ketol-acid reductoisomerase (2,3-dihydroxy-3-methylbutanoate), EC 1.1.1.86
   (R)-2,3-Dihydroxy-3-methylbutanoate + Nicotinamide adenine dinucleotide phosphate ⇌ (S)-2-Acetolactate + H+ + Nicotinamide adenine dinucleotide phosphate - reduced  (cytosol)
   Genes: WP_008298895.1

4. Acyl CoA dehydrogenase  isobutyryl CoA, EC 1.3.99.2
   O2 + 2 Isobutyryl-CoA → 2 H2O + 2 2-Methylprop-2-enoyl-CoA  (cytosol)
   Genes: WP_008299926.1 or WP_008299969.1 or WP_008300328.1

5. Dihydroxy-acid dehydratase (2,3-dihydroxy-3-methylbutanoate), EC 4.2.1.9
   (R)-2,3-Dihydroxy-3-methylbutanoate → 3-Methyl-2-oxobutanoate + H2O  (cytosol)
   Genes: WP_008298898.1

6. 2-isopropylmalate synthase, EC 2.3.3.13
   3-Methyl-2-oxobutanoate + Acetyl-CoA + H2O → 3-Carboxy-3-hydroxy-4-methylpentanoate + Coenzyme A + H+  (cytosol)
   Genes: WP_008298893.1

7. 2-isopropylmalate hydratase, EC 4.2.1.33
   2-Isopropylmaleate + H2O ⇌ 3-Carboxy-3-hydroxy-4-methylpentanoate  (cytosol)
   Genes: WP_008298890.1 and WP_008298891.1

8. Valine dehydrogenase, EC 1.4.1.23, 1.4.1.9
   H2O + Nicotinamide adenine dinucleotide + L-Valine ⇌ 3-Methyl-2-oxobutanoate + H+ + Nicotinamide adenine dinucleotide - reduced + Ammonium  (cytosol)
   Genes: WP_035001633.1

9. Valine transaminase, EC 2.6.1.6
   2-Oxoglutarate + L-Valine ⇌ 3-Methyl-2-oxobutanoate + L-Glutamate  (cytosol)
   Genes: WP_008301406.1

10. Isoleucine transaminase, EC 2.6.1.42
   2-Oxoglutarate + L-Isoleucine ⇌ (S)-3-Methyl-2-oxopentanoate + L-Glutamate  (cytosol)
   Genes: WP_008301406.1

11. Leucine transaminase, EC 2.6.1.67
   2-Oxoglutarate + L-Leucine ⇌ 4-Methyl-2-oxopentanoate + L-Glutamate  (cytosol)
   Genes: WP_008301406.1

12. L leucine dehydrogenase, EC 1.4.1.9
   H2O + L-Leucine + Nicotinamide adenine dinucleotide ⇌ 4-Methyl-2-oxopentanoate + H+ + Nicotinamide adenine dinucleotide - reduced + Ammonium  (cytosol)
   Genes: WP_035001633.1

13. 3-isopropylmalate dehydrogenase, EC 1.1.1.85
   3-Carboxy-2-hydroxy-4-methylpentanoate + Nicotinamide adenine dinucleotide → 3-Carboxy-4-methyl-2-oxopentanoate + H+ + Nicotinamide adenine dinucleotide - reduced  (cytosol)
   Genes: WP_008298892.1

14. 2-Oxo-4-methyl-3-carboxypentanoate decarboxylation, EC 1.1.1.85
   3-Carboxy-4-methyl-2-oxopentanoate + H+ → 4-Methyl-2-oxopentanoate + CO2  (cytosol)
   Genes: none (spontaneous)

15. 3-isopropylmalate dehydratase, EC 4.2.1.33
   3-Carboxy-2-hydroxy-4-methylpentanoate ⇌ 2-Isopropylmaleate + H2O  (cytosol)
   Genes: WP_008298890.1 and WP_008298891.1

16. L-threonine deaminase, EC 4.3.1.19
   L-Threonine → 2-Oxobutanoate + Ammonium  (cytosol)
   Genes: WP_008299634.1 or WP_008301213.1

17. 2-aceto-2-hydroxybutanoate synthase, EC 2.2.1.6
   2-Oxobutanoate + H+ + Pyruvate → (S)-2-Aceto-2-hydroxybutanoate + CO2  (cytosol)
   Genes: WP_008298896.1 and WP_008298897.1

18. Ketol-acid reductoisomerase (2-Acetolactate), EC 1.1.1.86
   (S)-2-Aceto-2-hydroxybutanoate + H+ + Nicotinamide adenine dinucleotide phosphate - reduced ⇌ (R)-2,3-Dihydroxy-3-methylpentanoate + Nicotinamide adenine dinucleotide phosphate  (cytosol)
   Genes: WP_008298895.1

19. Dihydroxy-acid dehydratase (2,3-dihydroxy-3-methylpentanoate), EC 4.2.1.9
   (R)-2,3-Dihydroxy-3-methylpentanoate → (S)-3-Methyl-2-oxopentanoate + H2O  (cytosol)
   Genes: WP_008298898.1

Genes: WP_008298896.1, WP_008298897.1, WP_008296898.1, WP_008299926.1, WP_008299969.1, WP_008300328.1, WP_008298898.1, WP_008301406.1, WP_008298892.1, WP_008298890.1, WP_008298891.1, WP_008298893.1, WP_008298895.1, WP_035001633.1, WP_008299634.1, WP_008301213.1